Clusters of the STRING functional association network
Organism: Staphylococcus saprophyticus

Mixed, incl. Single-strand binding protein family, and DNA unwinding involved in DNA replication: AMG20040.1, AMG20041.1, AMG20043.1, AMG20044.1, AMG20045.1
Mixed, incl. DNA alkylation: AMG20051.1, AMG20053.1, AMG20054.1, AMG20055.1, AMG20056.1
Mixed, incl. MazG nucleotide pyrophosphohydrolase domain: AMG20059.1, AMG20060.1, AMG20061.1, AMG20062.1, AMG20063.1
Mixed, incl. Phenol-soluble modulin beta protein, and Haloacid dehalogenase-like hydrolase: AMG18889.1, rlmH, AMG19174.1, AMG19175.1, AMG19176.1, AL528_02635, AMG19262.1, AMG19659.1, AMG19660.1, AMG19661.1, AMG19662.1, AMG20681.1, AMG20682.1, AMG20683.1
Mixed, incl. Sodium Bile acid symporter family, and Phosphoglycolate phosphatase-like, domain 2: AMG18889.1, AMG19659.1, AMG19660.1, AMG19661.1, AMG19662.1
Mixed, incl. Alpha/beta knot methyltransferases, and DNA polymerase activity: rlmH, AMG19174.1, AMG19175.1, AMG19176.1, AL528_02635
DNA/RNA polymerase superfamily, and SOS response: AMG19177.1, dinB, polA, mutM, AMG20487.1, lexA, recA, AMG20814.1
DNA polymerase complex: AMG18987.1, dnaX, dnaN, AMG20180.1, holA
Mixed, incl. Ribonuclease III domain, and O-acyltransferase activity: AMG18940.1, rlmB, mrnC, cysS, cysE
Mixed, incl. Riboflavin metabolism, and Folic acid biosynthetic process: folK, folB, folP, nfsA, AMG19287.1, AMG19667.1, ribD, ribE, ribBA, ribH, coaE, AMG20580.1, AMG20634.1, rsgA, pknB, AMG20638.1, rlmN, rsmB, fmt, def-2, AMG20643.1, priA, coaBC, coaD, rsmD, AMG20756.1
Mixed, incl. Riboflavin metabolism, and Folic acid biosynthetic process: folK, folB, folP, nfsA, AMG19287.1, ribD, ribE, ribBA, ribH, coaE, AMG20580.1, priA, coaBC, coaD, rsmD, AMG20756.1
Riboflavin metabolism: nfsA, ribD, ribE, ribBA, ribH, AMG20580.1
Coenzyme A biosynthetic process, and DNA methylase, N-6 adenine-specific, conserved site: coaE, priA, coaBC, coaD, rsmD, AMG20756.1
Mixed, incl. Thiamine metabolism, and rRNA methyltransferase activity: AMG19667.1, AMG20634.1, rsgA, pknB, AMG20638.1, rlmN, rsmB, fmt, def-2, AMG20643.1
rRNA methyltransferase activity, and PASTA domain: pknB, AMG20638.1, rlmN, rsmB, fmt
Mixed, incl. PDZ domain, and Peptidase complex: AMG20152.1, AMG20153.1, AMG20155.1, rseP, AMG20592.1, AMG20593.1, codY, hslU, hslV, xerC, gid
Peptidase complex, and DNA integration: codY, hslU, hslV, xerC, gid
Mixed, incl. tRNA threonylcarbamoyladenosine modification, and rRNA processing: spoVG, AMG18974.1, purR, ipk, AMG18977.1, rsmA, rnmV, AMG18980.1, metG, rsmI, AMG18983.1, AMG18984.1, yabA, AMG18986.1, AMG18988.1, AMG18990.1, AMG19894.1, AMG19895.1, rimI, tsaD, AMG19898.1
Mixed, incl. rRNA processing, and GIY-YIG endonuclease: spoVG, AMG18974.1, purR, ipk, AMG18977.1, rsmA, rnmV, AMG18980.1, metG, rsmI, AMG18983.1, AMG18984.1, yabA, AMG18986.1, AMG18988.1, AMG18990.1
Mixed, incl. Ribonuclease M5 activity, and Methionyl/Leucyl tRNA synthetase: AMG18977.1, rsmA, rnmV, AMG18980.1, metG
Mixed, incl. GIY-YIG endonuclease, and O-methyltransferase activity: rsmI, AMG18983.1, AMG18984.1, yabA, AMG18986.1
tRNA threonylcarbamoyladenosine modification, and Thiazole synthase activity: AMG19894.1, AMG19895.1, rimI, tsaD, AMG19898.1
Mostly uncharacterized, incl. Glycerophospholipid metabolism, and Quinone metabolic process: ytxJ, tagD, cmk, engA, gpsA, hu, AMG20381.1, menG, AMG20383.1, AMG20388.1, AMG20389.1, AMG20390.1, AMG20391.1, AMG20392.1, bshA, AMG20394.1, birA, dinG, AMG20398.1, nth, AMG20400.1, bshC
Mostly uncharacterized, incl. TPR repeat, and DnaD domain: ytxJ, AMG20388.1, AMG20389.1, AMG20390.1, AMG20391.1, AMG20392.1, bshA, AMG20394.1, birA, dinG, AMG20398.1, nth, AMG20400.1, bshC
Mixed, incl. DnaD domain, and HhH-GPD domain: AMG20392.1, AMG20394.1, birA, dinG, AMG20398.1, nth, AMG20400.1
Mixed, incl. AAA domain, and Polyprenyl synthetase: tagD, cmk, engA, gpsA, hu, AMG20381.1, menG, AMG20383.1
Mixed, incl. DNA excision, and Regulation of sporulation: ychF, AMG19086.1, AMG19087.1, AMG19117.1, AMG19118.1, AMG19119.1, dnaA, uvrC, AL528_12570, whiA, AMG21001.1, rapZ, AMG21004.1, AMG21005.1, lgt, hprK, uvrA, uvrB, AMG21010.1, AMG21011.1, AMG21012.1
Mixed, incl. DNA excision, and TPR repeat: dnaA, uvrC, whiA, AMG21001.1, rapZ, AMG21004.1, AMG21005.1, lgt, hprK, uvrA, uvrB, AMG21010.1, AMG21011.1, AMG21012.1
Mixed, incl. TPR repeat, and Regulation of catabolic process: whiA, AMG21001.1, rapZ, AMG21004.1, AMG21005.1, lgt, hprK
Mixed, incl. Globin, and ParB/Sulfiredoxin: ychF, AMG19086.1, AMG19087.1, AMG19117.1, AMG19118.1, AMG19119.1
Mixed, incl. Sulfur relay system, and Serine hydrolase activity: AMG19709.1, AMG20164.1, thiI, AMG20166.1, sppA, AMG20168.1, tpx, AMG20170.1, AMG20245.1, AMG20246.1, AMG20247.1, AMG20248.1, mnmA, AMG20250.1, recD2, alaS, AMG20253.1, ruvX, AMG20255.1
Mixed, incl. RNA capping, and ABC transporter: AMG20245.1, AMG20246.1, AMG20247.1, mnmA, AMG20250.1, recD2, alaS, AMG20253.1, ruvX, AMG20255.1
Mixed, incl. Helix-hairpin-helix domain, and tRNA methyl transferase HUP domain: AMG20247.1, mnmA, AMG20250.1, recD2, alaS
[2Fe-2S] cluster assembly, and ThiF family: AMG19709.1, AMG20164.1, thiI, AMG20166.1, AMG20248.1
Mixed, incl. Peptidase U32, and NAD biosynthetic process: AMG20256.1, AMG20257.1, AMG20258.1, greA, AMG20261.1, AMG20262.1, pxpA, AMG20266.1, AMG20268.1, yqeH, yhbY, AMG20272.1, AMG20273.1, AMG20275.1, AMG20276.1, AMG20278.1
Mixed, incl. Peptidase U32, and Enzyme binding: AMG20256.1, AMG20257.1, AMG20258.1, greA, AMG20261.1, AMG20262.1, pxpA, AMG20266.1
NAD biosynthetic process, and RNA capping: AMG20268.1, yqeH, yhbY, AMG20272.1, AMG20273.1
Mixed, incl. Cation transporter, and Trypsin-like peptidase domain: AMG20844.1, AMG20845.1, AMG20846.1, prfC, AMG20848.1
Mixed, incl. DNA catabolic process, and NusB family: AMG20331.1, AMG20332.1, AMG20333.1, AMG20337.1, nusB, xseA, xseB, AMG20341.1, argR, recN, AMG20344.1
Ribosome: tuf, fusA, rpsG, rpsL, rplL, rplJ, rplA, rplK, rplY, rpsR, rpsF, rpmH, rplI, rpsJ, rplC, rplD, rplB, rpsS, rplV, rpsC, rplP, rpmC, rpsQ, rplX, rplE, rpsN, rpsH, rplF, rplR, rpsE, rpmD, rplO, secY, infA, rpmJ, rpsM, rpsK, rpoA, rplQ, rplM, rpsI, rpmE2, rpsD, rpmI, rplT, rplU, rpsT, rpmG-2, rpsN-2, rpsO, rpsB, rplS, rpsP, rpmB, rpmF
